# Biosynthesis of various plant secondary metabolites - Stutzerimonas balearica
KEGG pathway pbm00999
Organism: Stutzerimonas balearica (Prokaryotes > Bacteria > other Gammaproteobacteria > Stutzerimonas)
Projected from a reference pathway through KEGG orthologs, so not all of it need apply to this organism.
Class: Metabolism > Biosynthesis of other secondary metabolites

[Reactions]
- L-Methionine => S-Adenosyl-L-methionine. Orthophosphate + Diphosphate + S-Adenosyl-L-methionine <=> ATP + L-Methionine + H2O (R00177, EC 2.5.1.6). Catalysed by S-adenosylmethionine synthetase: CL52_18845.
- 3-Dehydroshikimate => 3,5-Dehydroshikimate. 3-Dehydroshikimate + NADP+ <=> 3,5-Dehydroshikimate + NADPH + H+ (R12885, EC 1.1.1.25). Catalysed by shikimate dehydrogenase: aroE (CL52_00155).
